Pathway: Pyruvate metabolism - Gulosibacter molinativorax
KEGG pathway gmn00620
Organism: Gulosibacter molinativorax (Prokaryotes > Bacteria > Actinomycetota > Gulosibacter)
The steps and any description are KEGG's general ones. This genome's genes are matched to them by orthology.
Class: Metabolism > Carbohydrate metabolism

[Pyruvate oxidation, pyruvate => acetyl-CoA (module M00307, complete in this genome)]
1) Pyruvate + Thiamin diphosphate => 2-(alpha-Hydroxyethyl)thiamine diphosphate. Pyruvate + Thiamin diphosphate <=> 2-(alpha-Hydroxyethyl)thiamine diphosphate + CO2 (R00014, EC 1.2.4.1). Catalysed by pyruvate dehydrogenase E1 component: aceE (GMOLON4_1025).
2) 2-(alpha-Hydroxyethyl)thiamine diphosphate + Enzyme N6-(lipoyl)lysine <=> [Dihydrolipoyllysine-residue acetyltransferase] S-acetyldihydrolipoyllysine + Thiamin diphosphate (R03270, EC 1.2.4.1). Catalysed by pyruvate dehydrogenase E1 component: aceE.
3) [Dihydrolipoyllysine-residue acetyltransferase] S-acetyldihydrolipoyllysine <=> Acetyl-CoA + Enzyme N6-(dihydrolipoyl)lysine. Acetyl-CoA + Enzyme N6-(dihydrolipoyl)lysine <=> CoA + [Dihydrolipoyllysine-residue acetyltransferase] S-acetyldihydrolipoyllysine (R02569, EC 2.3.1.12). Catalysed by pyruvate dehydrogenase E2 component (dihydrolipoyllysine-residue acetyltransferase): aceF (GMOLON4_865).
Alternative to steps 1-3: Pyruvate => Acetyl-CoA. Pyruvate + CoA + NAD+ <=> Acetyl-CoA + CO2 + NADH + H+ (R00209, EC 1.2.1.104). Catalysed by pyruvate dehydrogenase E1 component: aceE; dihydrolipoyl dehydrogenase: lpdB (GMOLON4_864); pyruvate dehydrogenase E2 component (dihydrolipoyllysine-residue acetyltransferase): aceF.
4) Enzyme N6-(dihydrolipoyl)lysine <=> Enzyme N6-(lipoyl)lysine. Enzyme N6-(dihydrolipoyl)lysine + NAD+ <=> Enzyme N6-(lipoyl)lysine + NADH + H+ (R07618, EC 1.8.1.4). Catalysed by dihydrolipoyl dehydrogenase: lpdB.

[Phosphate acetyltransferase-acetate kinase pathway, acetyl-CoA => acetate (module M00579, complete in this genome)]
1) Acetyl-CoA <=> Acetyl phosphate. Acetyl-CoA + Orthophosphate <=> CoA + Acetyl phosphate (R00230, EC 2.3.1.8). Catalysed by phosphate acetyltransferase: ptaA (GMOLON4_2838).
2) Acetyl phosphate <=> Acetate. ATP + Acetate <=> ADP + Acetyl phosphate (R00315, EC 2.7.2.1). Catalysed by acetate kinase: ackA (GMOLON4_2839).

[Further reactions]
Phosphoenolpyruvate => Pyruvate. ATP + Pyruvate <=> ADP + Phosphoenolpyruvate (R00200, EC 2.7.1.40). Catalysed by pyruvate kinase: pykA (GMOLON4_735).
Acetyl phosphate => Acetate. Acetyl phosphate + H2O <=> Acetate + Orthophosphate (R00317, EC 3.6.1.7). Catalysed by acylphosphatase: acyP (GMOLON4_1373).
Acetate <=> Acetyl adenylate. ATP + Acetate <=> Diphosphate + Acetyl adenylate (R00316, EC 6.2.1.1). Catalysed by acetyl-CoA synthetase: acs (GMOLON4_1316), acsA (GMOLON4_2860).
Acetyl adenylate <=> Acetyl-CoA. Acetyl adenylate + CoA <=> AMP + Acetyl-CoA (R00236, EC 6.2.1.1). Catalysed by acetyl-CoA synthetase: acs, acsA.
Acetyl-CoA => Acetoacetyl-CoA. 2 Acetyl-CoA <=> CoA + Acetoacetyl-CoA (R00238, EC 2.3.1.9). Catalysed by acetyl-CoA C-acetyltransferase: fadA (GMOLON4_1237), paaJ (GMOLON4_1823), phbA (GMOLON4_2248).
Acetyl-CoA => (S)-Malate. (S)-Malate + CoA <=> Acetyl-CoA + H2O + Glyoxylate (R00472, EC 2.3.3.9). Catalysed by malate synthase: aceB (GMOLON4_1794).
(S)-Malate <=> Pyruvate. (S)-Malate + NAD+ <=> Pyruvate + CO2 + NADH + H+ (R00214, EC 1.1.1.38). Catalysed by malate dehydrogenase (oxaloacetate-decarboxylating): maeB (GMOLON4_2279).
Pyruvate => Oxaloacetate. ATP + Pyruvate + HCO3- <=> ADP + Orthophosphate + Oxaloacetate (R00344, EC 6.4.1.1). Catalysed by pyruvate carboxylase: pycA (GMOLON4_572).
Acetyl-CoA => Malonyl-CoA. ATP + Acetyl-CoA + HCO3- <=> ADP + Orthophosphate + Malonyl-CoA (R00742, EC 6.4.1.2). Catalysed by acetyl-CoA carboxylase, biotin carboxylase subunit: accC (GMOLON4_3209); acetyl-CoA carboxylase biotin carboxyl carrier protein: accB (GMOLON4_3208); acetyl-CoA/propionyl-CoA/long-chain acyl-CoA carboxylase, biotin carboxylase, biotin carboxyl carrier protein: accC (GMOLON4_2925).
Acetyl-CoA => alpha-Isopropylmalate. alpha-Isopropylmalate + CoA <=> Acetyl-CoA + 3-Methyl-2-oxobutanoic acid + H2O (R01213, EC 2.3.3.13). Catalysed by 2-isopropylmalate synthase: leuA (GMOLON4_1072), leuA (GMOLON4_475).
Phosphoenolpyruvate => Pyruvate. Nucleoside triphosphate + Pyruvate <=> NDP + Phosphoenolpyruvate (R02320, EC 2.7.1.40). Catalysed by pyruvate kinase: pykA.
Oxaloacetate <=> Phosphoenolpyruvate. GTP + Oxaloacetate <=> GDP + Phosphoenolpyruvate + CO2 (R00431, EC 4.1.1.32). Catalysed by phosphoenolpyruvate carboxykinase (GTP): pckG (GMOLON4_229), pckG (GMOLON4_946).
Oxaloacetate <=> Phosphoenolpyruvate. ITP + Oxaloacetate <=> IDP + Phosphoenolpyruvate + CO2 (R00726, EC 4.1.1.32). Catalysed by phosphoenolpyruvate carboxykinase (GTP): pckG.
(S)-Malate <=> Fumarate. (S)-Malate <=> Fumarate + H2O (R01082, EC 4.2.1.2). Catalysed by fumarate hydratase, class II: aspA (GMOLON4_1433).
(S)-Malate <=> Oxaloacetate. (S)-Malate + FAD <=> Oxaloacetate + FADH2 (R01257, EC 1.1.5.4). Catalysed by malate dehydrogenase (quinone): mqo (GMOLON4_2844).
(S)-Lactate <=> Pyruvate. (S)-Lactate + NAD+ <=> Pyruvate + NADH + H+ (R00703, EC 1.1.1.27). Catalysed by L-lactate dehydrogenase: ldh (GMOLON4_2242).
Ethanol <=> Acetaldehyde. Ethanol + NADP+ <=> Acetaldehyde + NADPH + H+ (R00746, EC 1.1.1.2). Catalysed by alcohol dehydrogenase (NADP+): adhA (GMOLON4_2419).
Acetaldehyde <=> Acetate. Acetaldehyde + NADP+ + H2O <=> Acetate + NADPH + H+ (R00711, EC 1.2.1.-). Catalysed by aldehyde dehydrogenase: thcA (GMOLON4_744).
Ethanol <=> Acetaldehyde. Ethanol + NAD+ <=> Acetaldehyde + NADH + H+ (R00754, EC 1.1.1.1). Catalysed by S-(hydroxymethyl)glutathione dehydrogenase / alcohol dehydrogenase: adhC (GMOLON4_1057), rph (GMOLON4_1974), adh (GMOLON4_3088), frmA (GMOLON4_806); alcohol dehydrogenase, propanol-preferring: adhP (GMOLON4_1496), adh (GMOLON4_1546), adhA (GMOLON4_510).

[Modules complete in this genome]
Phosphate acetyltransferase-acetate kinase pathway, acetyl-CoA => acetate (M00579)
Pyruvate oxidation, pyruvate => acetyl-CoA (M00307)
